Entner-Doudoroff pathway in Bisbaumannia pacifica

Class: Carbohydrate metabolism. Proteins placed by automatic annotation (unreviewed entries).

Member: phosphogluconate dehydratase (EC 4.2.1.12). Genes: edd (HPA02_14480, A0A510X9K2)
  6-phospho-D-gluconate = 2-dehydro-3-deoxy-6-phospho-D-gluconate + H2O [RHEA:17277]
